# Solute transport > primary active transport > V-type ATPase complex > peripheral V1 subcomplex > subunit C

Organism: Davidia involucrata
Source: MapMan bin assignment (PLAZA 5.0)

Genes assigned to this bin (2):
- Dinv11219
- Dinv23202

Identifier: 24.1.1.2.3
Parent bin: Solute transport > primary active transport > V-type ATPase complex > peripheral V1 subcomplex
